Purine nucleoside salvage in Bacteroides stercoris

Class: Purine metabolism. Proteins placed by automatic annotation (unreviewed entries).

Other members. Genes: punA (AA415_02721, A0A108T3Z7)
